Lanosterol synthase (LSS, UniProt Q2EMV7)

Organism: Bos taurus
EC: 5.4.99.7

Reactions catalysed
(S)-2,3-Epoxysqualene => Lanosterol

Function
Catalyzes the cyclization of (S)-2,3 oxidosqualene to lanosterol, a reaction that forms the sterol nucleus. Through the production of lanosterol may regulate lens protein aggregation and increase transparency.